Organism: Hornefia porci. Proteins placed by automatic annotation (unreviewed entries).

Member: 6-carboxytetrahydropterin synthase (EC 4.1.2.50). Genes: BHK98_12055 (A0A1Q9JKI1)
  7,8-dihydroneopterin 3'-triphosphate + H2O = 6-carboxy-5,6,7,8-tetrahydropterin + triphosphate + acetaldehyde + 2 H(+) [RHEA:27966]

Pathway: 7-cyano-7-deazaguanine biosynthesis (purine metabolism) in Hornefia porci.
